Pathway: Terpenoid backbone biosynthesis - Xanthomonas euroxanthea
KEGG pathway xeu00900
Organism: Xanthomonas euroxanthea (Prokaryotes > Bacteria > other Gammaproteobacteria > Xanthomonas)
Projected from a reference pathway through KEGG orthologs, so not all of it need apply to this organism.
Only part of this genome's gene assignments is listed here.
Class: Metabolism > Metabolism of terpenoids and polyketides

C5 isoprenoid biosynthesis, non-mevalonate pathway (module M00096, partly present):
1) D-Glyceraldehyde 3-phosphate + Pyruvate <=> 1-Deoxy-D-xylulose 5-phosphate. Pyruvate + D-Glyceraldehyde 3-phosphate <=> 1-Deoxy-D-xylulose 5-phosphate + CO2 (R05636, EC 2.2.1.7). Catalysed by 1-deoxy-D-xylulose-5-phosphate synthase: dxs (XSP_002548).
2) 1-Deoxy-D-xylulose 5-phosphate => 2-C-Methyl-D-erythritol 4-phosphate. Reaction R05688.
3) 2-C-Methyl-D-erythritol 4-phosphate => 4-(Cytidine 5'-diphospho)-2-C-methyl-D-erythritol. Reaction R05633.
4) 4-(Cytidine 5'-diphospho)-2-C-methyl-D-erythritol => 2-Phospho-4-(cytidine 5'-diphospho)-2-C-methyl-D-erythritol. 4-(Cytidine 5'-diphospho)-2-C-methyl-D-erythritol + ATP <=> 2-Phospho-4-(cytidine 5'-diphospho)-2-C-methyl-D-erythritol + ADP (R05634, EC 2.7.1.148). Catalysed by 4-diphosphocytidyl-2-C-methyl-D-erythritol kinase: ispE (XSP_000932).
5) 2-Phospho-4-(cytidine 5'-diphospho)-2-C-methyl-D-erythritol => 2-C-Methyl-D-erythritol 2,4-cyclodiphosphate. 2-Phospho-4-(cytidine 5'-diphospho)-2-C-methyl-D-erythritol <=> 2-C-Methyl-D-erythritol 2,4-cyclodiphosphate + CMP (R05637, EC 4.6.1.12). Catalysed by 2-C-methyl-D-erythritol 2,4-cyclodiphosphate synthase: ispF (XSP_001821).
6) 2-C-Methyl-D-erythritol 2,4-cyclodiphosphate => 1-Hydroxy-2-methyl-2-butenyl 4-diphosphate. 2-C-Methyl-D-erythritol 2,4-cyclodiphosphate + 2 Reduced ferredoxin <=> 1-Hydroxy-2-methyl-2-butenyl 4-diphosphate + H2O + 2 Oxidized ferredoxin (R08689, EC 1.17.7.1). Catalysed by (E)-4-hydroxy-3-methylbut-2-enyl-diphosphate synthase: ispG (XSP_001898). Alternatively: 1-Hydroxy-2-methyl-2-butenyl 4-diphosphate + H2O + Oxidized flavodoxin <=> 2-C-Methyl-D-erythritol 2,4-cyclodiphosphate + Reduced flavodoxin (R10859, EC 1.17.7.3). Catalysed by (E)-4-hydroxy-3-methylbut-2-enyl-diphosphate synthase: ispG.
7) 1-Hydroxy-2-methyl-2-butenyl 4-diphosphate => Isopentenyl diphosphate. 1-Hydroxy-2-methyl-2-butenyl 4-diphosphate + 2 Reduced ferredoxin + 2 H+ <=> Isopentenyl diphosphate + 2 Oxidized ferredoxin + H2O (R05884, EC 1.17.7.4). Catalysed by 4-hydroxy-3-methylbut-2-en-1-yl diphosphate reductase: ispH (XSP_001280).
8) Isopentenyl diphosphate <=> Dimethylallyl diphosphate. Reaction R01123.

Further reactions:
  Acetyl-CoA <=> Acetoacetyl-CoA. 2 Acetyl-CoA <=> CoA + Acetoacetyl-CoA (R00238, EC 2.3.1.9). Catalysed by acetyl-CoA C-acetyltransferase: XSP_000214, XSP_001380.
  1-Hydroxy-2-methyl-2-butenyl 4-diphosphate => Dimethylallyl diphosphate. Dimethylallyl diphosphate + 2 Oxidized ferredoxin + H2O <=> 1-Hydroxy-2-methyl-2-butenyl 4-diphosphate + 2 Reduced ferredoxin + 2 H+ (R08210, EC 1.17.7.4). Catalysed by 4-hydroxy-3-methylbut-2-en-1-yl diphosphate reductase: ispH.
  trans,trans-Farnesyl diphosphate => di-trans,poly-cis-Undecaprenyl diphosphate. trans,trans-Farnesyl diphosphate + 8 Isopentenyl diphosphate <=> di-trans,poly-cis-Undecaprenyl diphosphate + 8 Diphosphate (R06447, EC 2.5.1.31). Catalysed by undecaprenyl diphosphate synthase: uppS (XSP_001450).
